Gut microbiome atlas model msp_1375: Amino sugar and nucleotide sugar metabolism
Organism: unclassified Dialister (metagenomic species pangenome msp_1375)
12 reactions.
The model file names no subsystems; reactions are grouped by the subsystem or pathway that their identifiers have in BiGG, VMH, KEGG or MetaCyc, so a group may be only a fragment of its pathway.

- D-Glucosamine1-phosphate ⇌ D-Glucosamine phosphate in the cytosol. D-Glucosamine 1-phosphate 1,6-phosphomutase (EC 5.4.2.10, 5.4.2.2), no gene assigned.
- H2O + Phosphoenolpyruvate + N-Acetylmannosamine 6-phosphate → Phosphate + H+ + N-Acetylneuraminate 9-phosphate in the cytosol. N-Acetylneuraminate 9-phosphate pyruvate-lyase (EC 2.5.1.56, 2.5.1.57), no gene assigned.
- 2-Oxoglutarate + UDP-2-acetamido-4-amino-2,4,6-trideoxyglucose → L-Glutamate + UDP-2-acetamido-4-dehydro-2,6-dideoxyglucose in the cytosol. UDP-2-acetamido-4-amino-2,4,6-trideoxyglucose:2-oxoglutarate (EC 2.6.1.34), no gene assigned.
- Acetyl-CoA + D-Glucosamine1-phosphate → CoA + H+ + N-Acetyl-D-glucosamine1-phosphate in the cytosol. Acetyl-CoA:D-glucosamine-1-phosphate N-acetyltransferase (EC 2.3.1.157, 2.3.1.4), no gene assigned.
- UTP + N-Acetyl-D-glucosamine1-phosphate ⇌ PPi + UDP-N-acetylglucosamine in the cytosol. UTP:N-acetyl-alpha-D-glucosamine-1-phosphate uridylyltransferase (EC 2.7.7.23), no gene assigned.
- UDP-N-acetylglucosamine ⇌ UDP-N-acetyl-D-mannosamine in the cytosol. UDP-N-acetyl-D-glucosamine 2-epimerase (EC 5.1.3.14), no gene assigned.
- H2O + UDP-N-acetyl-D-mannosamine → UDP + N-Acetyl-D-mannosamine in the cytosol. rxn01953 (EC 3.1.4.-, 5.1.3.14), no gene assigned.
- H2O + Phosphoenolpyruvate + N-Acetyl-D-mannosamine → Phosphate + H+ + Neu5Ac in the cytosol. N-Acetylneuraminate pyruvate-lyase (pyruvate-phosphorylating) (EC 2.5.1.56, 4.1.3.19), no gene assigned.
- Neu5Ac ⇌ Pyruvate + N-Acetyl-D-mannosamine in the cytosol. N-Acetylneuraminate pyruvate-lyase (EC 4.1.3.3), no gene assigned.
- UDP-N-acetylglucosamine + Phosphoenolpyruvate ⇌ Phosphate + H+ + UDP-N-acetylglucosamine enolpyruvate in the cytosol. Phosphoenolpyruvate:UDP-N-acetyl-D-glucosamine (EC 2.5.1.7), no gene assigned.
- NADH + H+ + UDP-N-acetylglucosamine enolpyruvate → NAD + UDP-MurNAc in the cytosol. UDP-N-acetylmuramate:NADP+ oxidoreductase (EC 1.1.1.158), no gene assigned.
- NADPH + H+ + UDP-N-acetylglucosamine enolpyruvate → NADP + UDP-MurNAc in the cytosol. UDP-N-acetylmuramate:NADP+ oxidoreductase (EC 1.1.1.158), no gene assigned.